L-arabinose degradation via L-ribulose in Niallia nealsonii

Class: Carbohydrate degradation. Proteins placed by automatic annotation (unreviewed entries).

Sub-pathway: D-xylulose 5-phosphate from L-arabinose (bacterial route)
Step 1 of 3: L-arabinose isomerase (EC 5.3.1.4). Genes: araA (CWS01_04505, A0A2N0Z5R3)
  beta-L-arabinopyranose = L-ribulose [RHEA:14821]
Step 2 of 3: ribulokinase (EC 2.7.1.16). Genes: araB (CWS01_04495, A0A2N0Z5M3), araB (CWS01_01960, A0A2N0Z6Z6)
  L-ribulose + ATP = L-ribulose 5-phosphate + ADP + H(+) [RHEA:22072]
  D-ribulose + ATP = D-ribulose 5-phosphate + ADP + H(+) [RHEA:17601]
